KDO(2)-lipid A biosynthesis in Marinomonas profundimaris

Class: Glycolipid biosynthesis. Proteins placed by automatic annotation (unreviewed entries).

Sub-pathway: KDO(2)-lipid A from CMP-3-deoxy-D-manno-octulosonate and lipid IV(A)
Step 4 of 4: acyl-Kdo2-lipid IVA acyltransferase (EC 2.3.1.243). Genes: lpxM (D104_11265, W1RS71)
  an alpha-Kdo-(2->4)-alpha-Kdo-(2->6)-(acyl)-lipid IVA + a fatty acyl-[ACP] = an alpha-Kdo-(2->4)-alpha-Kdo-(2->6)-lipid A + holo-[ACP] [RHEA:69400]

Not placed at a step:
Other members. Genes: acpP (D104_17625, W1RT04)
